Gluconeogenesis in Nitrincola nitratireducens

Class: Carbohydrate biosynthesis. Proteins placed by automatic annotation (unreviewed entries).

Member: pyruvate, water dikinase (EC 2.7.9.2). Genes: ppsA_1 (D791_02426, W9VJ43)
  pyruvate + ATP + H2O = phosphoenolpyruvate + AMP + phosphate + 2 H(+) [RHEA:11364]
Member: glucose-6-phosphate isomerase (EC 5.3.1.9). Genes: pgi_1 (D791_00091, W9VQM5)
  alpha-D-glucose 6-phosphate = beta-D-fructose 6-phosphate [RHEA:11816]
Member: triose-phosphate isomerase (EC 5.3.1.1). Genes: pgk (D791_03759, W9UQ82)
  D-glyceraldehyde 3-phosphate = dihydroxyacetone phosphate [RHEA:18585]
Member: phosphoenolpyruvate carboxykinase (ATP) (EC 4.1.1.49). Genes: pckA (D791_02587, W9V2Z7)
  oxaloacetate + ATP = phosphoenolpyruvate + ADP + CO2 [RHEA:18617]
